Organism: Campylobacter armoricus. Proteins placed by automatic annotation (unreviewed entries).

Member: D-alanine--D-alanine ligase (EC 6.3.2.4). Genes: ddlA (CARM_0699, A0A7L5HN45)
  2 D-alanine + ATP = D-alanyl-D-alanine + ADP + phosphate + H(+) [RHEA:11224]
Member: UDP-N-acetylmuramate dehydrogenase (EC 1.3.1.98). Genes: murB (CARM_0122, A0A7L5IMX7)
  UDP-N-acetyl-alpha-D-muramate + NADP(+) = UDP-N-acetyl-3-O-(1-carboxyvinyl)-alpha-D-glucosamine + NADPH + H(+) [RHEA:12248]
Member: glutamate racemase (EC 5.1.1.3). Genes: murI (CARM_0049, A0A7L5HYR2)
  L-glutamate = D-glutamate [RHEA:12813]
Member: UDP-N-acetylmuramoyl-L-alanine--D-glutamate ligase (EC 6.3.2.9). Genes: murD (CARM_0242, A0A7L5IN47)
  UDP-N-acetyl-alpha-D-muramoyl-L-alanine + D-glutamate + ATP = UDP-N-acetyl-alpha-D-muramoyl-L-alanyl-D-glutamate + ADP + phosphate + H(+) [RHEA:16429]
Member: UDP-N-acetylglucosamine 1-carboxyvinyltransferase (EC 2.5.1.7). Genes: murA (CARM_0807, A0A7L5I656)
  phosphoenolpyruvate + UDP-N-acetyl-alpha-D-glucosamine = UDP-N-acetyl-3-O-(1-carboxyvinyl)-alpha-D-glucosamine + phosphate [RHEA:18681]
Member: UDP-N-acetylmuramate--L-alanine ligase (EC 6.3.2.8). Genes: murC (CARM_1175, A0A7L5HYN7)
  UDP-N-acetyl-alpha-D-muramate + L-alanine + ATP = UDP-N-acetyl-alpha-D-muramoyl-L-alanine + ADP + phosphate + H(+) [RHEA:23372]
Member: UDP-N-acetylmuramoyl-L-alanyl-D-glutamate--2,6-diaminopimelate ligase (EC 6.3.2.13). Genes: murE (CARM_0081, A0A7L5I8C4)
  UDP-N-acetyl-alpha-D-muramoyl-L-alanyl-D-glutamate + meso-2,6-diaminopimelate + ATP = UDP-N-acetyl-alpha-D-muramoyl-L-alanyl-gamma-D-glutamyl-meso-2,6-diaminopimelate + ADP + phosphate + H(+) [RHEA:23676]
Member: peptidoglycan glycosyltransferase (EC 2.4.99.28). Genes: pbpB (CARM_1528, A0A7L5HME4), pbpA (CARM_1092, A0A7L5IBL9)
  [GlcNAc-(1->4)-Mur2Ac(oyl-L-Ala-gamma-D-Glu-L-Lys-D-Ala-D-Ala)](n)-di-trans,octa-cis-undecaprenyl diphosphate + beta-D-GlcNAc-(1->4)-Mur2Ac(oyl-L-Ala-gamma-D-Glu-L-Lys-D-Ala-D-Ala)-di-trans,octa-cis-undecaprenyl diphosphate = [GlcNAc-(1->4)-Mur2Ac(oyl-L-Ala-gamma-D-Glu-L-Lys-D-Ala-D-Ala)](n+1)-di-trans,octa-cis-undecaprenyl diphosphate + di-trans,octa-cis-undecaprenyl diphosphate + H(+) [RHEA:23708]
Member: phospho-N-acetylmuramoyl-pentapeptide-transferase (EC 2.7.8.13). Genes: mraY (CARM_0243, A0A7L5I496)
  UDP-N-acetyl-alpha-D-muramoyl-L-alanyl-gamma-D-glutamyl-meso-2,6-diaminopimeloyl-D-alanyl-D-alanine + di-trans,octa-cis-undecaprenyl phosphate = di-trans,octa-cis-undecaprenyl diphospho-N-acetyl-alpha-D-muramoyl-L-alanyl-D-glutamyl-meso-2,6-diaminopimeloyl-D-alanyl-D-alanine + UMP [RHEA:28386]
Member: undecaprenyldiphospho-muramoylpentapeptide beta-N-acetylglucosaminyltransferase (EC 2.4.1.227). Genes: murG (CARM_0824, A0A7L5HKM8)
  di-trans,octa-cis-undecaprenyl diphospho-N-acetyl-alpha-D-muramoyl-L-alanyl-D-glutamyl-meso-2,6-diaminopimeloyl-D-alanyl-D-alanine + UDP-N-acetyl-alpha-D-glucosamine = di-trans,octa-cis-undecaprenyl diphospho-[N-acetyl-alpha-D-glucosaminyl-(1->4)]-N-acetyl-alpha-D-muramoyl-L-alanyl-D-glutamyl-meso-2,6-diaminopimeloyl-D-alanyl-D-alanine + UDP + H(+) [RHEA:31227]
Other members. Genes: pgp2 (CARM_1157, A0A7L5HLA1), murJ (CARM_0696, A0A7L5IP06)

Pathway: peptidoglycan biosynthesis (cell wall biogenesis) in Campylobacter armoricus.
